Cell cycle

Organism: Citrus sinensis
Source: Plant Reactome R-CSI-9640670; GO: cell cycle (GO:0007049)

Inferred computationally, by protein orthology, from the curated rice pathway; names of forms and residue numbers follow that pathway's proteins.

Part of: Cellular processes
Sub-pathways:
- Mitosis

Genes (sub-pathways included) (80): orange1.1g000430m, orange1.1g000734m, orange1.1g000879m, orange1.1g001701m, orange1.1g001780m, orange1.1g002530m, orange1.1g003175m, orange1.1g003281m, orange1.1g003637m, orange1.1g003867m, orange1.1g003873m, orange1.1g004502m, orange1.1g006819m, orange1.1g006973m, orange1.1g007744m, orange1.1g009345m, orange1.1g009352m, orange1.1g009415m, orange1.1g009438m, orange1.1g010136m, orange1.1g010970m, orange1.1g011786m, orange1.1g012778m, orange1.1g013632m, orange1.1g014789m, orange1.1g014926m, orange1.1g014985m, orange1.1g015948m, orange1.1g016163m, orange1.1g016711m, orange1.1g016800m, orange1.1g017247m, orange1.1g017406m, orange1.1g017441m, orange1.1g017844m, orange1.1g017876m, orange1.1g017884m, orange1.1g017910m, orange1.1g018543m, orange1.1g018827m, orange1.1g019145m, orange1.1g019386m, orange1.1g020008m, orange1.1g020071m, orange1.1g020177m, orange1.1g021299m, orange1.1g021529m, orange1.1g021660m, orange1.1g021937m, orange1.1g021959m, orange1.1g022641m, orange1.1g023087m, orange1.1g023151m, orange1.1g024196m, orange1.1g024527m, orange1.1g024762m, orange1.1g025012m, orange1.1g025021m, orange1.1g025081m, orange1.1g025758m, orange1.1g025762m, orange1.1g026660m, orange1.1g026981m, orange1.1g026985m, orange1.1g027173m, orange1.1g027844m, orange1.1g028829m, orange1.1g029489m, orange1.1g030230m, orange1.1g033976m, orange1.1g036739m, orange1.1g038028m, orange1.1g038154m, orange1.1g040742m, orange1.1g042716m, orange1.1g042861m, orange1.1g045125m, orange1.1g045787m, orange1.1g046343m, orange1.1g046440m